mannosylglucosylglycerate biosynthesis I

Organism: Lactococcus lactis 1064-C11
Source: Lactococcus_lactis_1064_C11_PGDB PathoLogic 1.0 (computationally predicted pathway/genome database)

Identifier: PWY-6686
Pathway class: Mannosylglucosylglycerate Biosynthesis
Evidence: computational

Steps:
1. UDP-α-D-glucose + 3-phospho-D-glycerate => 2-O-(α-D-glucopyranosyl)-3-phospho-D-glycerate + UDP + H+ (EC 2.4.1.266; RXN-12041)
   no enzyme is linked to this step in the database
2. GDP-α-D-mannose + 2-O-(α-D-glucopyranosyl)-3-phospho-D-glycerate => GDP + 2-[2-O-(α-D-mannopyranosyl)-(1→2)-α-D-glucopyranosyl]-3-phospho-D-glycerate + H+ (EC 2.4.1.270; RXN-12029)
   no enzyme is linked to this step in the database
3. 2-[2-O-(α-D-mannopyranosyl)-(1→2)-α-D-glucopyranosyl]-3-phospho-D-glycerate + H2O => 2-[2-O-(α-D-mannopyranosyl)-(1→2)-α-D-glucopyranosyl]-D-glycerate + phosphate (EC 3.1.3; RXN-12039)
   enzyme: Mannosylglucosyl-3-phosphoglycerate phosphatase, encoded by mggB (PPHIGDPK_01169)

Genes (1): mggB
